Phosphatidylethanolamine biosynthesis in Marinobacter profundi

Class: Phospholipid metabolism. Proteins placed by automatic annotation (unreviewed entries).

Sub-pathway: phosphatidylethanolamine from CDP-diacylglycerol
Step 2 of 2: phosphatidylserine decarboxylase (EC 4.1.1.65). Genes: psd (CLH61_13525, A0A2G1UIK8)
  a 1,2-diacyl-sn-glycero-3-phospho-L-serine + H(+) = a 1,2-diacyl-sn-glycero-3-phosphoethanolamine + CO2 [RHEA:20828]
